Organism: Capsicum annuum
Source: MapMan bin assignment (PLAZA 5.0)

Genes assigned to this bin (24):
CAN.G1030.19, CAN.G1030.20, CAN.G1054.25, CAN.G1075.13, CAN.G11.42, CAN.G1169.1, CAN.G1194.6, CAN.G1194.7, CAN.G1194.8, CAN.G1318.14, CAN.G170.64, CAN.G219.82, CAN.G219.85, CAN.G219.87, CAN.G219.88, CAN.G219.90, CAN.G273.14, CAN.G277.4, CAN.G588.58, CAN.G595.2, CAN.G771.42, CAN.G790.72, CAN.G862.51, CAN.G915.2

MapMan bin: Protein homeostasis > proteolysis > serine-type peptidase activities > S8-class protease (subtilisin) families > protease (SBT1)
Identifier: 19.4.2.1.1
Parent bin: Protein homeostasis > proteolysis > serine-type peptidase activities > S8-class protease (subtilisin) families
